A KEGG organism pathway
Organism: Pseudomonas cavernae (Prokaryotes > Bacteria > other Gammaproteobacteria > Pseudomonas)
Genes are placed on KEGG's reference pathway by orthology. The organism may not use every step.
Only part of this genome's gene assignments is listed here.

Genes:
* flgA (D3880_08900): flagella basal body P-ring formation protein FlgA [K02386]
* flgB (D3880_08990): flagellar basal body rod protein FlgB [K02387]
* flgC (D3880_08995): flagellar basal body rod protein FlgC [K02388]
* flgD (D3880_09000): flagellar hook assembly protein FlgD [K02389]
* D3880_09005: flagellar hook protein FlgE [K02390]
* flgF (D3880_09010): flagellar basal-body rod protein FlgF [K02391]
* flgG (D3880_09015): flagellar basal-body rod protein FlgG [K02392]
* flgH (D3880_09020): flagellar basal body L-ring protein FlgH [K02393]
* D3880_09025: flagellar basal body P-ring protein FlgI [K02394]
* flgJ (D3880_09035): flagellar assembly peptidoglycan hydrolase FlgJ [K02395]
* flgK (D3880_09040): flagellar hook-associated protein FlgK [K02396]
* flgL (D3880_09045): flagellar hook-associated protein FlgL [K02397]
* flgM (D3880_08895): flagellar biosynthesis anti-sigma factor FlgM [K02398]
* D3880_08890: flagellar protein FlgN [K02399]
* flhA (D3880_09185): flagellar biosynthesis protein FlhA [K02400]
* flhB (D3880_09180): flagellar biosynthesis protein FlhB [K02401]
* D3880_09200: RNA polymerase sigma factor FliA [K02405]
* D3880_09050: flagellin [K02406]
* D3880_09060: A-type flagellar hook-associated protein 2 [K02407]
* fliE (D3880_09095): flagellar hook-basal body complex protein FliE [K02408]
* fliF (D3880_09100): flagellar basal body M-ring protein FliF [K02409]
* fliG (D3880_09105): flagellar motor switch protein FliG [K02410]
* fliH (D3880_09110): flagellar assembly protein FliH [K02411]
* fliI (D3880_09115): flagellar protein export ATPase FliI [K02412; EC 7.4.2.8]
* fliJ (D3880_09120): flagella biosynthesis chaperone FliJ [K02413]
* D3880_09140: flagellar hook-length control protein FliK [K02414]
* fliL (D3880_09145): flagellar basal body-associated protein FliL [K02415]
* fliL (D3880_21345): flagellar basal body-associated protein FliL [K02415]
* fliM (D3880_09150): flagellar motor switch protein FliM [K02416]
* fliN (D3880_09155): flagellar motor switch protein FliN [K02417]
* fliO (D3880_09160): flagellar biosynthetic protein FliO [K02418]
* fliP (D3880_09165): flagellar biosynthetic protein FliP [K02419]
* fliQ (D3880_09170): flagellar biosynthetic protein FliQ [K02420]
* fliR (D3880_09175): flagellar type III secretion system protein FliR [K02421]
* fliS (D3880_09065): flagellar export chaperone FliS [K02422]
* fliS (D3880_09070): flagella export chaperone FliS [K02422]
* D3880_09075: flagellar protein FliT [K02423]
* D3880_00835: cystine ABC transporter substrate-binding protein [K02424]
* motA (D3880_01860): flagellar motor stator protein MotA [K02556]
* D3880_09225: flagellar motor protein [K02556]
* motB (D3880_01865): motility protein MotB [K02557]
* motD (D3880_09230): flagellar motor protein MotD [K02557]
* rpoD (D3880_02420): RNA polymerase primary sigma factor [K03086]
* D3880_18550: RNA polymerase factor sigma-54 [K03092]
* D3880_09080: sigma-54-dependent Fis family transcriptional regulator [K10941]
* D3880_09090: sigma-54-dependent Fis family transcriptional regulator [K10943]
* D3880_16480: OmpA family protein [K21218]

This pathway is Flagellar assembly - Pseudomonas cavernae.
KEGG pathway pcav02040
Class: Cellular Processes > Cell motility
